(R)-pantothenate biosynthesis in Aurantibacter aestuarii

Class: Cofactor biosynthesis. Proteins placed by automatic annotation (unreviewed entries).

Sub-pathway: (R)-pantoate from 3-methyl-2-oxobutanoate
Step 1 of 2: 3-methyl-2-oxobutanoate hydroxymethyltransferase (EC 2.1.2.11). Genes: panB (C7H52_08920, A0A2T1N9B0)
  (6R)-5,10-methylene-5,6,7,8-tetrahydrofolate + 3-methyl-2-oxobutanoate + H2O = 2-dehydropantoate + (6S)-5,6,7,8-tetrahydrofolate [RHEA:11824]

Sub-pathway: beta-alanine from L-aspartate
Step 1 of 1: aspartate 1-decarboxylase (EC 4.1.1.11). Genes: panD (C7H52_03610, A0A2T1ND60)
  L-aspartate + H(+) = beta-alanine + CO2 [RHEA:19497]

Sub-pathway: (R)-pantothenate from (R)-pantoate and beta-alanine
Step 1 of 1: pantoate--beta-alanine ligase (AMP-forming) (EC 6.3.2.1). Genes: panC (C7H52_03615, A0A2T1ND84)
  (R)-pantoate + beta-alanine + ATP = (R)-pantothenate + AMP + diphosphate + H(+) [RHEA:10912]
